EMBL GEMs Hirschia maritima DSM 19733: Glycine, serine, alanine, and threonine metabolism
Organism: Hirschia maritima DSM 19733
3 reactions and 3 genes.
The model file names no subsystems; reactions are grouped by the subsystem or pathway that their identifiers have in BiGG, VMH, KEGG or MetaCyc, so a group may be only a fragment of its pathway.

1. HSDx, EC 1.1.1.3
   L-Homoserine + NAD+ <-> L-Aspartate 4-semialdehyde + H+ + NADH  (cytosol)
   Genes: WP_018996222.1

2. L-allo-Threonine Aldolase (THRA2i), EC 4.1.2.5
   L-Allo-threonine -> Acetaldehyde + Glycine  (cytosol)
   Genes: WP_018996692.1 or WP_018997902.1

3. Threonine aldolase (THRAi), EC 4.1.2.5
   L-Threonine -> Acetaldehyde + Glycine  (cytosol)
   Genes: WP_018996692.1 or WP_018997902.1